A KEGG organism pathway
Organism: Gordonia pseudamarae (Prokaryotes > Bacteria > Actinomycetota > Gordonia)
The steps and any description are KEGG's general ones. This genome's genes are matched to them by orthology.

Reaction sequence 1 (genes listed for only part of it)
(1) Chorismate <=> Isochorismate. Reaction R01717. No gene is listed for this step.
(2) Isochorismate => 2-Succinyl-5-enolpyruvyl-6-hydroxy-3-cyclohexene-1-carboxylate. Isochorismate + 2-Oxoglutarate <=> 2-Succinyl-5-enolpyruvyl-6-hydroxy-3-cyclohexene-1-carboxylate + CO2 (R08165, EC 2.2.1.9). Catalysed by 2-succinyl-5-enolpyruvyl-6-hydroxy-3-cyclohexene-1-carboxylate synthase: GII33_18530.
(3) 2-Succinyl-5-enolpyruvyl-6-hydroxy-3-cyclohexene-1-carboxylate => (1R,6R)-6-Hydroxy-2-succinylcyclohexa-2,4-diene-1-carboxylate. Reaction R08166. No gene is listed for this step.
(4) (1R,6R)-6-Hydroxy-2-succinylcyclohexa-2,4-diene-1-carboxylate => 2-Succinylbenzoate. 2-Succinylbenzoate + H2O <=> (1R,6R)-6-Hydroxy-2-succinylcyclohexa-2,4-diene-1-carboxylate (R04031, EC 4.2.1.113). Catalysed by o-succinylbenzoate synthase: menC (GII33_07820), GII33_17600.
(5) 2-Succinylbenzoate => 2-Succinylbenzoyl-CoA. ATP + 2-Succinylbenzoate + CoA <=> AMP + Diphosphate + 2-Succinylbenzoyl-CoA (R04030, EC 6.2.1.26). Catalysed by o-succinylbenzoate---CoA ligase: GII33_18575.
(6) 2-Succinylbenzoyl-CoA <=> 1,4-Dihydroxy-2-naphthoyl-CoA. 2-Succinylbenzoyl-CoA <=> 1,4-Dihydroxy-2-naphthoyl-CoA + H2O (R07263, EC 4.1.3.36). Catalysed by naphthoate synthase: GII33_11205, GII33_18545, GII33_19290, menB (GII33_19350).
(7) 1,4-Dihydroxy-2-naphthoyl-CoA => 1,4-Dihydroxy-2-naphthoate. 1,4-Dihydroxy-2-naphthoyl-CoA + H2O <=> 1,4-Dihydroxy-2-naphthoate + CoA (R07262, EC 3.1.2.28). Catalysed by 1,4-dihydroxy-2-naphthoyl-CoA hydrolase: GII33_12300.
(8) 1,4-Dihydroxy-2-naphthoate + all-trans-Polyprenyl diphosphate => Demethylmenaquinol. all-trans-Polyprenyl diphosphate + 1,4-Dihydroxy-2-naphthoate <=> Demethylmenaquinol + Diphosphate + CO2 (R10757, EC 2.5.1.74). Catalysed by 1,4-dihydroxy-2-naphthoate polyprenyltransferase: GII33_18580.
(9) Demethylmenaquinol => Menaquinol. Demethylmenaquinol + S-Adenosyl-L-methionine <=> Menaquinol + S-Adenosyl-L-homocysteine (R09736, EC 2.1.1.163). Catalysed by demethylmenaquinone methyltransferase / 2-methoxy-6-polyprenyl-1,4-benzoquinol methylase: GII33_18520.

Further reactions
  2-Methoxy-6-all-trans-polyprenyl-1,4-benzoquinol => 5-Methoxy-2-methyl-3-(all-trans-polyprenyl)benzene-1,4-diol. S-Adenosyl-L-methionine + 2-Methoxy-6-all-trans-polyprenyl-1,4-benzoquinol <=> S-Adenosyl-L-homocysteine + 5-Methoxy-2-methyl-3-(all-trans-polyprenyl)benzene-1,4-diol (R09737, EC 2.1.1.201). Catalysed by demethylmenaquinone methyltransferase / 2-methoxy-6-polyprenyl-1,4-benzoquinol methylase: GII33_18520.
  Phylloquinone => Phylloquinol. Phylloquinone + NADH + H+ <=> Phylloquinol + NAD+ (R03816, EC 1.6.5.2). Catalysed by NAD(P)H dehydrogenase (quinone): GII33_03470.
  Menaquinone => Menaquinol. Menaquinone + H+ + NADH <=> Menaquinol + NAD+ (R02964, EC 1.6.5.2). Catalysed by NAD(P)H dehydrogenase (quinone): GII33_03470.
  2-Polyprenyl-6-methoxy-1,4-benzoquinone + S-Adenosyl-L-methionine <=> 2-Polyprenyl-3-methyl-6-methoxy-1,4-benzoquinone + S-Adenosyl-L-homocysteine (R08774). Catalysed by demethylmenaquinone methyltransferase / 2-methoxy-6-polyprenyl-1,4-benzoquinol methylase: GII33_18520.

Name of this pathway: Ubiquinone and other terpenoid-quinone biosynthesis - Gordonia pseudamarae
KEGG pathway gpd00130
Class: Metabolism > Metabolism of cofactors and vitamins
